Peptidoglycan biosynthesis - Hymenobacter taeanensis
KEGG pathway hts00550
Organism: Hymenobacter taeanensis (Prokaryotes > Bacteria > Bacteroidota > Hymenobacter)
Genes are placed on KEGG's reference pathway by orthology. The organism may not use every step.
Class: Metabolism > Glycan biosynthesis and metabolism

Peptidoglycan is a macromolecule made of long aminosugar strands cross-linked by short peptides. It forms the cell wall in bacteria surrounding the cytoplasmic membrane. The glycan strands are typically comprised of repeating N-acetylglucosamine (GlcNAc) and N-acetylmuramic acid (MurNAc) disaccharides. Each MurNAc is linked to a peptide of three to five amino acid residues. Disaccharide subunits are first assembled on the cytoplasmic side of the bacterial membrane on a polyisoprenoid anchor (lipid I and II). Polymerization of disaccharide subunits by transglycosylases and cross-linking of glycan strands by transpeptidases occur on the other side of the membrane. Bacterial cell wall biosynthesis inhibitors form a major class of antibiotics.

Reactions:
- UDP-N-acetyl-alpha-D-glucosamine => UDP-N-acetyl-3-(1-carboxyvinyl)-D-glucosamine. Phosphoenolpyruvate + UDP-N-acetyl-alpha-D-glucosamine <=> UDP-N-acetyl-3-(1-carboxyvinyl)-D-glucosamine + Orthophosphate (R00660, EC 2.5.1.7). Catalysed by UDP-N-acetylglucosamine 1-carboxyvinyltransferase: murA (HMJ29_15830).
- UDP-N-acetylmuramate => UDP-N-acetylmuramoyl-L-alanine. ATP + UDP-N-acetylmuramate + L-Alanine <=> ADP + Orthophosphate + UDP-N-acetylmuramoyl-L-alanine (R03193, EC 6.3.2.8). Catalysed by UDP-N-acetylmuramate--alanine ligase: HMJ29_13390.
- UDP-N-acetylmuramoyl-L-alanine => UDP-N-acetylmuramoyl-L-alanyl-D-glutamate. ATP + UDP-N-acetylmuramoyl-L-alanine + D-Glutamate <=> ADP + Orthophosphate + UDP-N-acetylmuramoyl-L-alanyl-D-glutamate (R02783, EC 6.3.2.9). Catalysed by UDP-N-acetylmuramoylalanine--D-glutamate ligase: murD (HMJ29_13375).
- UDP-N-acetylmuramoyl-L-alanyl-gamma-D-glutamyl-L-lysine + D-Alanyl-D-alanine => UDPMurNAc(oyl-L-Ala-D-gamma-Glu-L-Lys-D-Ala-D-Ala). ATP + UDP-N-acetylmuramoyl-L-alanyl-gamma-D-glutamyl-L-lysine + D-Alanyl-D-alanine <=> ADP + Orthophosphate + UDPMurNAc(oyl-L-Ala-D-gamma-Glu-L-Lys-D-Ala-D-Ala) (R04573, EC 6.3.2.10). Catalysed by Alr-MurF fusion protein: HMJ29_09285; UDP-N-acetylmuramoyl-tripeptide--D-alanyl-D-alanine ligase: HMJ29_05075.
- UDPMurNAc(oyl-L-Ala-D-gamma-Glu-L-Lys-D-Ala-D-Ala) + di-trans,poly-cis-Undecaprenyl phosphate => MurAc(oyl-L-Ala-D-gamma-Glu-L-Lys-D-Ala-D-Ala)-diphospho-undecaprenol. UDPMurNAc(oyl-L-Ala-D-gamma-Glu-L-Lys-D-Ala-D-Ala) + di-trans,poly-cis-Undecaprenyl phosphate <=> UMP + MurAc(oyl-L-Ala-D-gamma-Glu-L-Lys-D-Ala-D-Ala)-diphospho-undecaprenol (R05629, EC 2.7.8.13). Catalysed by phospho-N-acetylmuramoyl-pentapeptide-transferase: HMJ29_13370.
- MurAc(oyl-L-Ala-D-gamma-Glu-L-Lys-D-Ala-D-Ala)-diphospho-undecaprenol => Undecaprenyl-diphospho-N-acetylmuramoyl-(N-acetylglucosamine)-L-alanyl-gamma-D-glutamyl-L-lysyl-D-alanyl-D-alanine. MurAc(oyl-L-Ala-D-gamma-Glu-L-Lys-D-Ala-D-Ala)-diphospho-undecaprenol + UDP-N-acetyl-alpha-D-glucosamine <=> Undecaprenyl-diphospho-N-acetylmuramoyl-(N-acetylglucosamine)-L-alanyl-gamma-D-glutamyl-L-lysyl-D-alanyl-D-alanine + UDP (R05662, EC 2.4.1.227). Catalysed by UDP-N-acetylglucosamine--N-acetylmuramyl-(pentapeptide) pyrophosphoryl-undecaprenol N-acetylglucosamine transferase: murG (HMJ29_13385).
- UDP-N-acetylmuramoyl-L-alanyl-D-glutamate => UDP-N-acetylmuramoyl-L-alanyl-gamma-D-glutamyl-meso-2,6-diaminopimelate. ATP + UDP-N-acetylmuramoyl-L-alanyl-D-glutamate + meso-2,6-Diaminoheptanedioate <=> ADP + Orthophosphate + UDP-N-acetylmuramoyl-L-alanyl-gamma-D-glutamyl-meso-2,6-diaminopimelate (R02788, EC 6.3.2.13). Catalysed by UDP-N-acetylmuramoyl-L-alanyl-D-glutamate--2,6-diaminopimelate ligase: HMJ29_13365.
- UDP-N-acetylmuramoyl-L-alanyl-gamma-D-glutamyl-meso-2,6-diaminopimelate + D-Alanyl-D-alanine => UDP-N-acetylmuramoyl-L-alanyl-D-glutamyl-6-carboxy-L-lysyl-D-alanyl-D-alanine. ATP + UDP-N-acetylmuramoyl-L-alanyl-gamma-D-glutamyl-meso-2,6-diaminopimelate + D-Alanyl-D-alanine <=> ADP + Orthophosphate + UDP-N-acetylmuramoyl-L-alanyl-D-glutamyl-6-carboxy-L-lysyl-D-alanyl-D-alanine (R04617, EC 6.3.2.10). Catalysed by Alr-MurF fusion protein: HMJ29_09285; UDP-N-acetylmuramoyl-tripeptide--D-alanyl-D-alanine ligase: HMJ29_05075.
- UDP-N-acetylmuramoyl-L-alanyl-D-glutamyl-6-carboxy-L-lysyl-D-alanyl-D-alanine + di-trans,poly-cis-Undecaprenyl phosphate => Undecaprenyl-diphospho-N-acetylmuramoyl-L-alanyl-D-glutamyl-meso-2,6-diaminopimeloyl-D-alanyl-D-alanine. UDP-N-acetylmuramoyl-L-alanyl-D-glutamyl-6-carboxy-L-lysyl-D-alanyl-D-alanine + di-trans,poly-cis-Undecaprenyl phosphate <=> UMP + Undecaprenyl-diphospho-N-acetylmuramoyl-L-alanyl-D-glutamyl-meso-2,6-diaminopimeloyl-D-alanyl-D-alanine (R05630, EC 2.7.8.13). Catalysed by phospho-N-acetylmuramoyl-pentapeptide-transferase: HMJ29_13370.
- Undecaprenyl-diphospho-N-acetylmuramoyl-L-alanyl-D-glutamyl-meso-2,6-diaminopimeloyl-D-alanyl-D-alanine => Undecaprenyl-diphospho-N-acetylmuramoyl-(N-acetylglucosamine)-L-alanyl-D-glutamyl-meso-2,6-diaminopimeloyl-D-alanyl-D-alanine. Undecaprenyl-diphospho-N-acetylmuramoyl-L-alanyl-D-glutamyl-meso-2,6-diaminopimeloyl-D-alanyl-D-alanine + UDP-N-acetyl-alpha-D-glucosamine <=> Undecaprenyl-diphospho-N-acetylmuramoyl-(N-acetylglucosamine)-L-alanyl-D-glutamyl-meso-2,6-diaminopimeloyl-D-alanyl-D-alanine + UDP (R05032, EC 2.4.1.227). Catalysed by UDP-N-acetylglucosamine--N-acetylmuramyl-(pentapeptide) pyrophosphoryl-undecaprenol N-acetylglucosamine transferase: murG.
- di-trans,poly-cis-Undecaprenol => di-trans,poly-cis-Undecaprenyl phosphate. ATP + di-trans,poly-cis-Undecaprenol <=> ADP + di-trans,poly-cis-Undecaprenyl phosphate (R05626, EC 2.7.1.66). Catalysed by undecaprenol kinase: HMJ29_07095.
- trans,trans-Farnesyl diphosphate => di-trans,poly-cis-Undecaprenyl diphosphate. trans,trans-Farnesyl diphosphate + 8 Isopentenyl diphosphate <=> di-trans,poly-cis-Undecaprenyl diphosphate + 8 Diphosphate (R06447, EC 2.5.1.31). Catalysed by undecaprenyl diphosphate synthase: HMJ29_09400.
- di-trans,poly-cis-Undecaprenyl diphosphate => di-trans,poly-cis-Undecaprenyl phosphate. di-trans,poly-cis-Undecaprenyl diphosphate + H2O <=> di-trans,poly-cis-Undecaprenyl phosphate + Orthophosphate (R05627, EC 3.6.1.27). Catalysed by undecaprenyl-diphosphatase: HMJ29_01745; undecaprenyl-diphosphatase: HMJ29_17880.

Other genes on the map:
- mtgA (HMJ29_17250): monofunctional biosynthetic peptidoglycan transglycosylase [K03814; EC 2.4.99.28]
- HMJ29_02600: penicillin-binding protein [K05366; EC 2.4.99.28, 3.4.16.4]
- HMJ29_09060: penicillin-binding protein [K05366; EC 2.4.99.28, 3.4.16.4]
- pbpC (HMJ29_10990): penicillin-binding protein 1C [K05367; EC 2.4.99.28]
- HMJ29_13380: FtsW/RodA/SpoVE family cell cycle protein [K03588; EC 2.4.99.28]
- HMJ29_10055: rod shape-determining protein RodA [K05837; EC 2.4.99.28]
- mrdA (HMJ29_10050): penicillin-binding protein 2 [K05515; EC 3.4.16.4]
- HMJ29_17050: peptidoglycan glycosyltransferase [K05515; EC 3.4.16.4]
- HMJ29_17060: peptidoglycan glycosyltransferase [K05515; EC 3.4.16.4]
- HMJ29_13360: transpeptidase family protein [K03587; EC 3.4.16.4]
- HMJ29_01570: hypothetical protein [K07259; EC 3.4.16.4, 3.4.21.-]

Compounds on the reference map, across all species:
UDP-N-acetyl-alpha-D-glucosamine; D-Alanine; trans,trans-Farnesyl diphosphate; UDP-N-acetylmuramoyl-L-alanyl-D-glutamate; D-Alanyl-D-alanine; UDP-N-acetylmuramate; UDP-N-acetylmuramoyl-L-alanine; di-trans,poly-cis-Undecaprenyl diphosphate; UDP-N-acetyl-3-(1-carboxyvinyl)-D-glucosamine; UDPMurNAc(oyl-L-Ala-D-gamma-Glu-L-Lys-D-Ala-D-Ala); MurAc(oyl-L-Ala-D-gamma-Glu-L-Lys-D-Ala-D-Ala)-diphospho-undecaprenol; UDP-N-acetylmuramoyl-L-alanyl-gamma-D-glutamyl-meso-2,6-diaminopimelate; UDP-N-acetylmuramoyl-L-alanyl-D-glutamyl-6-carboxy-L-lysyl-D-alanyl-D-alanine; UDP-N-acetylmuramoyl-L-alanyl-gamma-D-glutamyl-L-lysine; Undecaprenyl-diphospho-N-acetylmuramoyl-(N-acetylglucosamine)-L-alanyl-gamma-D-glutamyl-L-lysyl-D-alanyl-D-alanine; Undecaprenyl-diphospho-N-acetylmuramoyl-(N-acetylglucosamine)-L-alanyl-D-isoglutaminyl-L-lysyl-D-alanyl-D-alanine; Undecaprenyl-diphospho-N-acetylmuramoyl-(N-acetylglucosamine)-L-alanyl-D-isoglutaminyl-L-lysyl-(glycyl)5-D-alanyl-D-alanine; Crosslinked peptidoglycan; Undecaprenyl-diphospho-N-acetylmuramoyl-L-alanyl-D-glutamyl-meso-2,6-diaminopimeloyl-D-alanyl-D-alanine; Undecaprenyl-diphospho-N-acetylmuramoyl-(N-acetylglucosamine)-L-alanyl-D-glutamyl-meso-2,6-diaminopimeloyl-D-alanyl-D-alanine; Undecaprenyl-diphospho-N-acetylmuramoyl-(N-acetylglucosamine)-L-alanyl-D-isoglutaminyl-L-lysyl-(glycyl)-D-alanyl-D-alanine; Undecaprenyl-diphospho-N-acetylmuramoyl-(N-acetylglucosamine)-L-alanyl-D-isoglutaminyl-L-lysyl-(glycyl)3-D-alanyl-D-alanine; Undecaprenyl-diphospho-N-acetylmuramoyl-(N-acetylglucosamine)-L-alanyl-gamma-D-glutamyl-L-lysyl-(L-alanyl-L-alanyl)-D-alanyl-D-alanine; Undecaprenyl-diphospho-N-acetylmuramoyl-(N-acetylglucosamine)-L-alanyl-gamma-D-glutamyl-L-lysyl-(L-alanyl)-D-alanyl-D-alanine; di-trans,poly-cis-Undecaprenyl phosphate; di-trans,poly-cis-Undecaprenol; UDP-N-acetyl-alpha-D-muramoyl-L-alanyl-L-glutamate

Related pathways:
- D-Amino acid metabolism; Amino sugar and nucleotide sugar metabolism; Terpenoid backbone biosynthesis
